Two-component system - Thermoanaerobacter brockii
KEGG pathway tbo02020
Organism: Thermoanaerobacter brockii (Prokaryotes > Bacteria > Clostridia > Thermoanaerobacter)
Derived from the reference map by orthology, which does not show that the pathway is active here.
Class: Environmental Information Processing > Signal transduction

## Interactions and regulation (reference wiring, genes placed by orthology)
* Orthophosphate is linked to Thebr_0848 [phoR] (relation type not given).
* Thebr_0848 [phoR] activates Thebr_0847 [phoB1] by phosphorylation.
* Potassium cation activates Thebr_0509 [kdpD].
* Thebr_0751 [rpoN] induces expression of Thebr_1097 [pilA].
* The complex of Thebr_1261 [cheA] + Thebr_1407 [mcp] group (Thebr_1407 [mcp], Thebr_1813 [mcp], Thebr_1872 [mcp], Thebr_1886 [mcp], Thebr_2294 [mcp]) + Thebr_1036 [cheW]/Thebr_1260 [cheW] activates Thebr_1272 [cheY] and Thebr_1262 [cheB] by phosphorylation.
* Thebr_1262 [cheB] inhibits Thebr_1407 [mcp] group by demethylation.
* Thebr_1201 [cheR] activates Thebr_1407 [mcp] group by methylation.
* Thebr_1831 [flgM] inhibits Thebr_1257 [fliA].

## Genes
* Thebr_0848: PAS sensor protein [K07636; EC 2.7.13.3]
* Thebr_0847: response regulator receiver [K07658]
* Thebr_0849: phosphate binding protein [K02040]
* Thebr_0172: HtrA2 peptidase [K04771; EC 3.4.21.107]
* Thebr_1824: flagellin domain protein [K02406]
* Thebr_1257: RNA polymerase sigma factor, FliA/WhiG family [K02405]
* Thebr_1783: MotA/TolQ/ExbB proton channel [K02556]
* Thebr_0509: Osmosensitive K channel His kinase sensor [K07646; EC 2.7.13.3]
* Thebr_0001: chromosomal replication initiator protein DnaA [K02313]
* Thebr_2163: response regulator receiver [K02490]
* Thebr_1136: sporulation transcription factor Spo0A [K07699]
* Thebr_0347: malic protein NAD-binding protein [K00027; EC 1.1.1.38]
* Thebr_1777: Accessory gene regulator B [K07813]
* Thebr_1847: major facilitator superfamily MFS_1 [K08177]
* Thebr_1825: carbon storage regulator [K03563]
* Thebr_0801: Sensor DegS domain protein [K07777; EC 2.7.13.3]
* Thebr_0068: type II secretion system protein E [K02283; EC 7.4.2.8]
* Thebr_2265: type II secretion system protein E [K02283; EC 7.4.2.8]
* Thebr_0069: Type II secretion system F domain protein [K12510]
* Thebr_2264: Type II secretion system F domain protein [K12510]
* Thebr_0070: Type II secretion system F domain protein [K12511]
* Thebr_2263: Type II secretion system F domain protein [K12511]
* Thebr_1704: nitrogen regulatory protein P-II [K04751]
* Thebr_1532: glutamine synthetase, type I [K01915; EC 6.3.1.2]
* Thebr_1706: glutamine synthetase catalytic region [K01915; EC 6.3.1.2]
* Thebr_0751: RNA polymerase sigma-54 factor, RpoN [K03092]
* Thebr_1097: Tfp pilus assembly protein PilE-like protein [K02650]
* Thebr_1201: Protein-glutamate O-methyltransferase [K00575; EC 2.1.1.80]
* Thebr_1407: chemotaxis sensory transducer [K03406]
* Thebr_1813: chemotaxis sensory transducer [K03406]
* Thebr_1872: chemotaxis sensory transducer [K03406]
* Thebr_1886: chemotaxis sensory transducer [K03406]
* Thebr_2294: chemotaxis sensory transducer [K03406]
* Thebr_1036: CheW domain protein [K03408]
* Thebr_1260: CheW domain protein [K03408]
* Thebr_1261: P2 response regulator binding domain protein [K03407; EC 2.7.13.3]
* Thebr_1272: response regulator receiver [K03413]
* Thebr_1262: Protein-glutamate methylesterase [K03412; EC 3.1.1.61, 3.5.1.44]
* Thebr_0983: cyclic nucleotide-binding protein [K10914]
* Thebr_2312: cyclic nucleotide-binding protein [K10914]
* Thebr_1831: Anti-sigma-28 factor FlgM family protein [K02398]
